Multi-process regulation > G-protein-dependent signalling > heterotrimeric G-protein complex > non-canonical component alpha (XLG)
Petunia axillaris, MapMan bin assignment (PLAZA 5.0)

Identifier: 27.9.2.2
Parent bin: Multi-process regulation > G-protein-dependent signalling > heterotrimeric G-protein complex

Genes assigned to this bin (6):
Peaxi162Scf00016g01220, Peaxi162Scf00045g00324, Peaxi162Scf00052g00332, Peaxi162Scf00171g00930, Peaxi162Scf00535g00723, Peaxi162Scf00803g00422
